# ABC transporters - Aliiglaciecola sp. LCG003
KEGG pathway alii02010
Organism: Aliiglaciecola sp. LCG003 (Prokaryotes > Bacteria > other Gammaproteobacteria > Aliiglaciecola)
The steps and any description are KEGG's general ones. This genome's genes are matched to them by orthology.
Class: Environmental Information Processing > Membrane transport

The ATP-binding cassette (ABC) transporters form one of the largest known protein families, and are widespread in bacteria, archaea, and eukaryotes. They couple ATP hydrolysis to active transport of a wide variety of substrates such as ions, sugars, lipids, sterols, peptides, proteins, and drugs. The structure of a prokaryotic ABC transporter usually consists of three components; typically two integral membrane proteins each having six transmembrane segments, two peripheral proteins that bind and hydrolyze ATP, and a periplasmic (or lipoprotein) substrate-binding protein. Many of the genes for the three components form operons as in fact observed in many bacterial and archaeal genomes. On the other hand, in a typical eukaryotic ABC transporter, the membrane spanning protein and the ATP-binding protein are fused, forming a multi-domain protein with the membrane-spanning domain (MSD) and the nucleotide-binding domain (NBD).

Interactions and regulation (reference wiring, genes placed by orthology)
* Key: -> activation, -| inhibition, => induced expression, =| repressed expression, --- binding, -+- dissociation, ..> indirect effect, -/- lost interaction, ... state change.
* Orthophosphate is linked to the complex of pstB + pstA + QR722_15010 [pstC] + QR722_15705 [pstS] (relation type not given)
* Nitrate/Nitrite/Cyanate is linked to the complex of QR722_16865 [nrtC] + QR722_16870 [nrtB] + QR722_16875 [nrtA] (relation type not given)
* Sodium cation is linked to the complex of QR722_13065 [natA] + QR722_13060 [natB] (relation type not given)
* Fe3+ is linked to the complex of QR722_12310 [afuC] + QR722_12315 [afuB] + QR722_12320 [afuA] (relation type not given)
* Molybdate is linked to the complex of modC + modB + modA (relation type not given)
* Lipoprotein is linked to the complex of lolD + QR722_10465 [lolC_E_F]/QR722_11240 [lolC_E_F] (relation type not given)
* Lipopolysaccharide is linked to the complex of lptB + lptG + lptF (relation type not given)
* Heme is linked to the complex of ccmA + ccmB + QR722_14765 [ccmC] (relation type not given)
* Dipeptide/Heme/5-Aminolevulinate is linked to QR722_13620 [dppB] (relation type not given)
* Phospholipid is linked to the complex of mlaF + mlaE + QR722_16175 [mlaC] + mlaD + QR722_16170 [mlaB] (relation type not given)
* Vitamin B12 is linked to QR722_17005 [btuF] (relation type not given)

Genes
* QR722_16875: CmpA/NrtA family ABC transporter substrate-binding protein [K15576]
* QR722_16870: ABC transporter permease [K15577]
* QR722_16865: ABC transporter ATP-binding protein [K15578; EC 7.3.2.4]
* modA (QR722_07745): molybdate ABC transporter substrate-binding protein [K02020]
* modB (QR722_07750): molybdate ABC transporter permease subunit [K02018]
* modC (QR722_07755): molybdenum ABC transporter ATP-binding protein [K02017; EC 7.3.2.5]
* QR722_12320: Fe(3+) ABC transporter substrate-binding protein [K02012]
* QR722_12315: iron ABC transporter permease [K02011]
* QR722_12310: ABC transporter ATP-binding protein [K02010; EC 7.2.2.7]
* QR722_16175: ABC transporter substrate-binding protein [K07323]
* mlaD (QR722_16180): outer membrane lipid asymmetry maintenance protein MlaD [K02067]
* mlaE (QR722_16185): lipid asymmetry maintenance ABC transporter permease subunit MlaE [K02066]
* QR722_16170: STAS domain-containing protein [K07122]
* mlaF (QR722_16190): phospholipid ABC transporter ATP-binding protein MlaF [K02065]
* QR722_15705: phosphate ABC transporter substrate-binding protein [K02040]
* QR722_15010: ABC transporter permease subunit [K02037]
* pstA (QR722_15005): phosphate ABC transporter permease PstA [K02038]
* pstB (QR722_15000): phosphate ABC transporter ATP-binding protein PstB [K02036; EC 7.3.2.1]
* QR722_13620: ABC transporter permease [K12369]
* QR722_13615: ABC transporter substrate-binding protein [K19226]
* QR722_13625: ABC transporter permease subunit [K19228]
* QR722_13630: ATP-binding cassette domain-containing protein [K19229]
* QR722_13635: ATP-binding cassette domain-containing protein [K19230]
* QR722_17005: cobalamin-binding protein [K06858]
* QR722_13060: ABC transporter permease subunit [K09696]
* QR722_13065: ATP-binding cassette domain-containing protein [K09697; EC 7.2.2.4]
* QR722_10465: lipoprotein-releasing ABC transporter permease subunit [K09808]
* QR722_11240: lipoprotein-releasing ABC transporter permease subunit [K09808]
* lolD (QR722_10470): lipoprotein-releasing ABC transporter ATP-binding protein LolD [K09810; EC 7.6.2.-]
* ccmD (QR722_14760): heme exporter protein CcmD [K02196]
* QR722_14765: heme ABC transporter permease [K02195]
* ccmB (QR722_14770): heme exporter protein CcmB [K02194]
* ccmA (QR722_14775): cytochrome c biogenesis heme-transporting ATPase CcmA [K02193; EC 7.6.2.5]
* lptF (QR722_03315): LPS export ABC transporter permease LptF [K07091]
* lptG (QR722_03320): LPS export ABC transporter permease LptG [K11720]
* lptB (QR722_16220): LPS export ABC transporter ATP-binding protein [K06861; EC 7.5.2.5]
* ftsX (QR722_17675): permease-like cell division protein FtsX [K09811]
* ftsE (QR722_17680): cell division ATP-binding protein FtsE [K09812]
* msbA (QR722_07720): lipid A export permease/ATP-binding protein MsbA [K11085; EC 7.5.2.6]
* QR722_02180: peptidase domain-containing ABC transporter [K13409]
* QR722_09270: peptidase domain-containing ABC transporter [K13409]
* QR722_07220: ABC transporter ATP-binding protein/permease [K24821]
* QR722_02045: ABC transporter ATP-binding protein [K18893]
* QR722_18560: ATP-binding cassette domain-containing protein [K12541]
